enterobacterial common antigen biosynthesis in Lelliottia amnigena
Subsystem of Lelliottia_amnigena_S28_bc28_testmultiplegenomes (TheMEMOLab/SalmonMicrobialGenomeAtlas_SMGA), a genome-scale metabolic model of Lelliottia amnigena. It holds 4 reactions and 5 genes.
The model file names no subsystems; reactions are grouped by the subsystem or pathway that their identifiers have in BiGG, VMH, KEGG or MetaCyc, so a group may be only a fragment of its pathway.

- 2-Oxoglutarate + DTDP-4-amino-4,6-dideoxy-D-galactose <-> L-Glutamate + DTDP-4-dehydro-6-deoxy-D-glucose in the cytosol. dTDP 4 amino 4 6 dideoxy D galactose 2 oxoglutarate aminotransferase (EC 2.6.1.-, 2.6.1.33, 2.6.1.59), encoded by Lelliottia_amnigena_S28_bc28__testmultiplegenomes.RAST.CDS.2483.
- UDP-N-acetyl-D-glucosamine + Undecaprenyl phosphate <-> UMP + Undecaprenyl diphospho N-acetyl-glucosamine in the cytosol. UDP N acetyl D glucosamine undecaprenyl phosphate N acetyl D glucosamine phosphotransferase (EC 2.7.8.33), encoded by Lelliottia_amnigena_S28_bc28__testmultiplegenomes.RAST.CDS.2478 or Lelliottia_amnigena_S28_bc28__testmultiplegenomes.RAST.CDS.2477.
- Acetyl-CoA + DTDP-4-amino-4,6-dideoxy-D-galactose -> H+ + CoA + DTDP-4-acetamido-4,6-dideoxy-D-galactose in the cytosol. TDPFUCACTRANS RXNc (EC 2.3.1.-, 2.3.1.210), encoded by Lelliottia_amnigena_S28_bc28__testmultiplegenomes.RAST.CDS.2482.
- Undecaprenyl-diphospho-N-acetylglucosamine-N-acetylmannosaminuronate + DTDP-4-acetamido-4,6-dideoxy-D-galactose <-> DTDP + Undecaprenyl-diphospho N-acetylglucosamine-N-acetylmannosaminuronate-N-acetamido-4,6-dideoxy-D-galactose in the cytosol. FUC4NACTRANS RXNc (EC 2.4.1.-, 2.4.1.325), encoded by Lelliottia_amnigena_S28_bc28__testmultiplegenomes.RAST.CDS.2485.

Genes: Lelliottia_amnigena_S28_bc28__testmultiplegenomes.RAST.CDS.2483, Lelliottia_amnigena_S28_bc28__testmultiplegenomes.RAST.CDS.2485, Lelliottia_amnigena_S28_bc28__testmultiplegenomes.RAST.CDS.2478, Lelliottia_amnigena_S28_bc28__testmultiplegenomes.RAST.CDS.2477, Lelliottia_amnigena_S28_bc28__testmultiplegenomes.RAST.CDS.2482